Pathway: Lipoic acid metabolism - Photobacterium ganghwense
KEGG pathway pgh00785
Organism: Photobacterium ganghwense (Prokaryotes > Bacteria > other Gammaproteobacteria > Photobacterium)
Projected from a reference pathway through KEGG orthologs, so not all of it need apply to this organism.
Only part of this genome's gene assignments is listed here.
Class: Metabolism > Metabolism of cofactors and vitamins

Pyruvate oxidation, pyruvate => acetyl-CoA (module M00307, complete in this genome)
(1) Pyruvate + Thiamin diphosphate => 2-(alpha-Hydroxyethyl)thiamine diphosphate. Pyruvate + Thiamin diphosphate <=> 2-(alpha-Hydroxyethyl)thiamine diphosphate + CO2 (R00014, EC 1.2.4.1). Catalysed by pyruvate dehydrogenase E1 component subunit alpha: pdhA (FH974_23250); pyruvate dehydrogenase E1 component subunit beta: FH974_23255; pyruvate dehydrogenase E1 component: aceE (FH974_01945).
(2) 2-(alpha-Hydroxyethyl)thiamine diphosphate + Enzyme N6-(lipoyl)lysine <=> [Dihydrolipoyllysine-residue acetyltransferase] S-acetyldihydrolipoyllysine + Thiamin diphosphate (R03270, EC 1.2.4.1). Catalysed by pyruvate dehydrogenase E1 component subunit alpha: pdhA; pyruvate dehydrogenase E1 component subunit beta: FH974_23255; pyruvate dehydrogenase E1 component: aceE.
(3) [Dihydrolipoyllysine-residue acetyltransferase] S-acetyldihydrolipoyllysine => Acetyl-CoA + Enzyme N6-(dihydrolipoyl)lysine. Acetyl-CoA + Enzyme N6-(dihydrolipoyl)lysine <=> CoA + [Dihydrolipoyllysine-residue acetyltransferase] S-acetyldihydrolipoyllysine (R02569, EC 2.3.1.12). Catalysed by pyruvate dehydrogenase E2 component (dihydrolipoyllysine-residue acetyltransferase): aceF (FH974_01950), FH974_23260.
  Alternative to steps 1-3: Pyruvate => Acetyl-CoA. Pyruvate + CoA + NAD+ <=> Acetyl-CoA + CO2 + NADH + H+ (R00209, EC 1.2.1.104). Catalysed by pyruvate dehydrogenase E1 component subunit alpha: pdhA; pyruvate dehydrogenase E1 component subunit beta: FH974_23255; pyruvate dehydrogenase E1 component: aceE; dihydrolipoyl dehydrogenase: FH974_01040, lpdA (FH974_01955); pyruvate dehydrogenase E2 component (dihydrolipoyllysine-residue acetyltransferase): aceF, FH974_23260. Alternatively: 2 Reduced ferredoxin + Acetyl-CoA + CO2 + 2 H+ <=> 2 Oxidized ferredoxin + Pyruvate + CoA (R01196, EC 1.2.7.1). Catalysed by pyruvate-ferredoxin/flavodoxin oxidoreductase: nifJ (FH974_10645). Alternatively: Pyruvate + CoA + Oxidized flavodoxin <=> Acetyl-CoA + CO2 + Reduced flavodoxin (R10866, EC 1.2.8.1). Catalysed by pyruvate-ferredoxin/flavodoxin oxidoreductase: nifJ.
(4) Enzyme N6-(dihydrolipoyl)lysine <=> Enzyme N6-(lipoyl)lysine. Enzyme N6-(dihydrolipoyl)lysine + NAD+ <=> Enzyme N6-(lipoyl)lysine + NADH + H+ (R07618, EC 1.8.1.4). Catalysed by dihydrolipoyl dehydrogenase: FH974_01040, lpdA.

Lipoic acid biosynthesis, plants and bacteria, octanoyl-ACP => dihydrolipoyl-E2/H (module M00881, complete in this genome)
(1) Octanoyl-[acp] => [Lipoyl-carrier protein E2]-N6-octanoyl-L-lysine. Octanoyl-[acp] + Lipoyl-carrier protein E2 <=> [Lipoyl-carrier protein E2]-N6-octanoyl-L-lysine + Acyl-carrier protein (R12427, EC 2.3.1.181). Catalysed by lipoyl(octanoyl) transferase: lipB (FH974_03480).
(2) [Lipoyl-carrier protein E2]-N6-octanoyl-L-lysine => Enzyme N6-(dihydrolipoyl)lysine. [Lipoyl-carrier protein E2]-N6-octanoyl-L-lysine + [Fe-S] cluster scaffold protein carrying a [4Fe-4S]2+ cluster + 2 S-Adenosyl-L-methionine + 2 Reduced [2Fe-2S] ferredoxin + 8 H+ <=> Enzyme N6-(dihydrolipoyl)lysine + [Fe-S] cluster scaffold protein + 2 Hydrogen sulfide + 4 Fe2+ + 2 L-Methionine + 2 5'-Deoxyadenosine + 2 Oxidized [2Fe-2S] ferredoxin (R12423, EC 2.8.1.8). Catalysed by lipoyl synthase: lipA (FH974_03475).
(3) From the substrate of step 1: Octanoyl-[acp] => [Glycine cleavage system H]-N6-octanoyl-L-lysine. Octanoyl-[acp] + Glycine cleavage system H <=> [Glycine cleavage system H]-N6-octanoyl-L-lysine + Acyl-carrier protein (R12428, EC 2.3.1.181). Catalysed by lipoyl(octanoyl) transferase: lipB.
(4) [Glycine cleavage system H]-N6-octanoyl-L-lysine => Dihydrolipoylprotein. [Glycine cleavage system H]-N6-octanoyl-L-lysine + [Fe-S] cluster scaffold protein carrying a [4Fe-4S]2+ cluster + 2 S-Adenosyl-L-methionine + 2 Reduced [2Fe-2S] ferredoxin + 8 H+ <=> Dihydrolipoylprotein + [Fe-S] cluster scaffold protein + 2 Hydrogen sulfide + 4 Fe2+ + 2 L-Methionine + 2 5'-Deoxyadenosine + 2 Oxidized [2Fe-2S] ferredoxin (R12424, EC 2.8.1.8). Catalysed by lipoyl synthase: lipA.

Glycine cleavage system (module M00621, complete in this genome)
(1) Glycine + Lipoylprotein <=> [Protein]-S8-aminomethyldihydrolipoyllysine + CO2 (R03425, EC 1.4.4.2). Catalysed by glycine cleavage system P protein (glycine dehydrogenase): gcvP (FH974_18945).
(2) [Protein]-S8-aminomethyldihydrolipoyllysine + Tetrahydrofolate <=> Dihydrolipoylprotein + 5,10-Methylenetetrahydrofolate + Ammonia (R04125, EC 2.1.2.10). Catalysed by glycine cleavage system T protein (aminomethyltransferase): gcvT (FH974_18965).
(3) Dihydrolipoylprotein <=> Lipoylprotein. Dihydrolipoylprotein + NAD+ <=> Lipoylprotein + NADH + H+ (R03815, EC 1.8.1.4). Catalysed by dihydrolipoyl dehydrogenase: FH974_01040, lpdA.
(4) From the substrate of step 2: Glycine + Tetrahydrofolate => Ammonia + 5,10-Methylenetetrahydrofolate. Glycine + Tetrahydrofolate + NAD+ <=> 5,10-Methylenetetrahydrofolate + Ammonia + CO2 + NADH + H+ (R01221, EC 1.4.1.27). Catalysed by glycine cleavage system P protein (glycine dehydrogenase): gcvP; dihydrolipoyl dehydrogenase: FH974_01040, lpdA; glycine cleavage system T protein (aminomethyltransferase): gcvT; glycine cleavage system H protein: gcvH (FH974_02415), gcvH (FH974_18950).

Further reactions
  Links Enzyme N6-(dihydrolipoyl)lysine + 2-Methylpropanoyl-CoA and [Dihydrolipoyllysine-residue (2-methylpropanoyl)transferase] S-(2-methylpropanoyl)dihydrolipoyllysine. 2-Methylpropanoyl-CoA + Enzyme N6-(dihydrolipoyl)lysine <=> CoA + [Dihydrolipoyllysine-residue (2-methylpropanoyl)transferase] S-(2-methylpropanoyl)dihydrolipoyllysine (R02662, EC 2.3.1.168). Catalysed by 2-oxoisovalerate dehydrogenase E2 component (dihydrolipoyl transacylase): FH974_20985.
  Links Enzyme N6-(dihydrolipoyl)lysine + (S)-2-Methylbutanoyl-CoA and [Dihydrolipoyllysine-residue (2-methylpropanoyl)transferase] S-(2-methylbutanoyl)dihydrolipoyllysine. (S)-2-Methylbutanoyl-CoA + Enzyme N6-(dihydrolipoyl)lysine <=> CoA + [Dihydrolipoyllysine-residue (2-methylpropanoyl)transferase] S-(2-methylbutanoyl)dihydrolipoyllysine (R03174, EC 2.3.1.168). Catalysed by 2-oxoisovalerate dehydrogenase E2 component (dihydrolipoyl transacylase): FH974_20985.
  Links Enzyme N6-(dihydrolipoyl)lysine + 3-Methylbutanoyl-CoA and [Dihydrolipoyllysine-residue (2-methylpropanoyl)transferase] S-(3-methylbutanoyl)dihydrolipoyllysine. 3-Methylbutanoyl-CoA + Enzyme N6-(dihydrolipoyl)lysine <=> CoA + [Dihydrolipoyllysine-residue (2-methylpropanoyl)transferase] S-(3-methylbutanoyl)dihydrolipoyllysine (R04097, EC 2.3.1.168). Catalysed by 2-oxoisovalerate dehydrogenase E2 component (dihydrolipoyl transacylase): FH974_20985.
  2-Oxoglutarate + Thiamin diphosphate => 3-Carboxy-1-hydroxypropyl-ThPP. 2-Oxoglutarate + Thiamin diphosphate <=> 3-Carboxy-1-hydroxypropyl-ThPP + CO2 (R00621, EC 1.2.4.2). Catalysed by 2-oxoglutarate dehydrogenase E1 component: sucA (FH974_04725).
  3-Carboxy-1-hydroxypropyl-ThPP + Enzyme N6-(lipoyl)lysine <=> [Dihydrolipoyllysine-residue succinyltransferase] S-succinyldihydrolipoyllysine + Thiamin diphosphate (R03316, EC 1.2.4.2). Catalysed by 2-oxoglutarate dehydrogenase E1 component: sucA.
  Links Thiamin diphosphate + 3-Methyl-2-oxobutanoic acid and 2-Methyl-1-hydroxypropyl-ThPP. 3-Methyl-2-oxobutanoic acid + Thiamin diphosphate <=> 2-Methyl-1-hydroxypropyl-ThPP + CO2 (R07599, EC 1.2.4.4). Catalysed by 2-oxoisovalerate dehydrogenase E1 component subunit alpha: pdhA (FH974_20975); 2-oxoisovalerate dehydrogenase E1 component subunit beta: FH974_20980.
  Links 2-Methyl-1-hydroxypropyl-ThPP + Enzyme N6-(lipoyl)lysine and Thiamin diphosphate + [Dihydrolipoyllysine-residue (2-methylpropanoyl)transferase] S-(2-methylpropanoyl)dihydrolipoyllysine. 2-Methyl-1-hydroxypropyl-ThPP + Enzyme N6-(lipoyl)lysine <=> [Dihydrolipoyllysine-residue (2-methylpropanoyl)transferase] S-(2-methylpropanoyl)dihydrolipoyllysine + Thiamin diphosphate (R07600, EC 1.2.4.4). Catalysed by 2-oxoisovalerate dehydrogenase E1 component subunit alpha: pdhA; 2-oxoisovalerate dehydrogenase E1 component subunit beta: FH974_20980.
  Links Thiamin diphosphate + 4-Methyl-2-oxopentanoate and 3-Methyl-1-hydroxybutyl-ThPP. 4-Methyl-2-oxopentanoate + Thiamin diphosphate <=> 3-Methyl-1-hydroxybutyl-ThPP + CO2 (R07601, EC 1.2.4.4). Catalysed by 2-oxoisovalerate dehydrogenase E1 component subunit alpha: pdhA; 2-oxoisovalerate dehydrogenase E1 component subunit beta: FH974_20980.
  Links 3-Methyl-1-hydroxybutyl-ThPP + Enzyme N6-(lipoyl)lysine and Thiamin diphosphate + [Dihydrolipoyllysine-residue (2-methylpropanoyl)transferase] S-(3-methylbutanoyl)dihydrolipoyllysine. 3-Methyl-1-hydroxybutyl-ThPP + Enzyme N6-(lipoyl)lysine <=> [Dihydrolipoyllysine-residue (2-methylpropanoyl)transferase] S-(3-methylbutanoyl)dihydrolipoyllysine + Thiamin diphosphate (R07602, EC 1.2.4.4). Catalysed by 2-oxoisovalerate dehydrogenase E1 component subunit alpha: pdhA; 2-oxoisovalerate dehydrogenase E1 component subunit beta: FH974_20980.
  Links Thiamin diphosphate + (S)-3-Methyl-2-oxopentanoic acid and 2-Methyl-1-hydroxybutyl-ThPP. (S)-3-Methyl-2-oxopentanoic acid + Thiamin diphosphate <=> 2-Methyl-1-hydroxybutyl-ThPP + CO2 (R07603, EC 1.2.4.4). Catalysed by 2-oxoisovalerate dehydrogenase E1 component subunit alpha: pdhA; 2-oxoisovalerate dehydrogenase E1 component subunit beta: FH974_20980.
  Links 2-Methyl-1-hydroxybutyl-ThPP + Enzyme N6-(lipoyl)lysine and Thiamin diphosphate + [Dihydrolipoyllysine-residue (2-methylpropanoyl)transferase] S-(2-methylbutanoyl)dihydrolipoyllysine. 2-Methyl-1-hydroxybutyl-ThPP + Enzyme N6-(lipoyl)lysine <=> [Dihydrolipoyllysine-residue (2-methylpropanoyl)transferase] S-(2-methylbutanoyl)dihydrolipoyllysine + Thiamin diphosphate (R07604, EC 1.2.4.4). Catalysed by 2-oxoisovalerate dehydrogenase E1 component subunit alpha: pdhA; 2-oxoisovalerate dehydrogenase E1 component subunit beta: FH974_20980.
  [Dihydrolipoyllysine-residue succinyltransferase] S-glutaryldihydrolipoyllysine => Enzyme N6-(dihydrolipoyl)lysine + Glutaryl-CoA. Glutaryl-CoA + Enzyme N6-(dihydrolipoyl)lysine <=> CoA + [Dihydrolipoyllysine-residue succinyltransferase] S-glutaryldihydrolipoyllysine (R02571, EC 2.3.1.61). Catalysed by 2-oxoglutarate dehydrogenase E2 component (dihydrolipoamide succinyltransferase): odhB (FH974_04730).
  [Dihydrolipoyllysine-residue succinyltransferase] S-succinyldihydrolipoyllysine => Succinyl-CoA + Enzyme N6-(dihydrolipoyl)lysine. Succinyl-CoA + Enzyme N6-(dihydrolipoyl)lysine <=> CoA + [Dihydrolipoyllysine-residue succinyltransferase] S-succinyldihydrolipoyllysine (R02570, EC 2.3.1.61). Catalysed by 2-oxoglutarate dehydrogenase E2 component (dihydrolipoamide succinyltransferase): odhB.

Modules complete in this genome
  Glycine cleavage system (M00621)
  Pyruvate oxidation, pyruvate => acetyl-CoA (M00307)
  Lipoic acid biosynthesis, plants and bacteria, octanoyl-ACP => dihydrolipoyl-E2/H (M00881)
